A KEGG organism pathway
Organism: Neobacillus nitrireducens OS1-33 (Prokaryotes > Bacteria > Bacilli > Caryophanales)
Genes are placed on KEGG's reference pathway by orthology. The organism may not use every step.
Only part of this genome's gene assignments is listed here.

## Interactions and regulation (reference wiring, genes placed by orthology)
Key: -> activation, -| inhibition, => induced expression, =| repressed expression, --- binding, -+- dissociation, ..> indirect effect, -/- lost interaction, ... state change.
Cobamide coenzyme -> scpA

## Genes
scpA (RCG22_23110): methylmalonyl-CoA mutase [K01847; EC 5.4.99.2]

Name of this pathway: Cobalamin transport and metabolism - Neobacillus nitrireducens OS1-33
KEGG pathway nnr04980
Class: Organismal Systems > Digestive system
